Lipid IV(A) biosynthesis in Mesosutterella multiformis

Class: Glycolipid biosynthesis. Proteins placed by automatic annotation (unreviewed entries).

Sub-pathway: lipid IV(A) from (3R)-3-hydroxytetradecanoyl-[acyl-carrier-protein] and UDP-N-acetyl-alpha-D-glucosamine
Step 1 of 6: acyl-[acyl-carrier-protein]--UDP-N-acetylglucosamine O-acyltransferase (EC 2.3.1.129). Genes: lpxA (MESMUL_12140, A0A388SEL1)
  a (3R)-hydroxyacyl-[ACP] + UDP-N-acetyl-alpha-D-glucosamine = a UDP-3-O-[(3R)-3-hydroxyacyl]-N-acetyl-alpha-D-glucosamine + holo-[ACP] [RHEA:67812]
Step 2 of 6: UDP-3-O-acyl-N-acetylglucosamine deacetylase (EC 3.5.1.108). Genes: lpxC (MESMUL_04240, A0A388SCC8)
  a UDP-3-O-[(3R)-3-hydroxyacyl]-N-acetyl-alpha-D-glucosamine + H2O = a UDP-3-O-[(3R)-3-hydroxyacyl]-alpha-D-glucosamine + acetate [RHEA:67816]
Step 4 of 6: UDP-2,3-diacylglucosamine diphosphatase (EC 3.6.1.54). Genes: lpxH (MESMUL_01460, A0A388S948)
  UDP-2-N,3-O-bis[(3R)-3-hydroxytetradecanoyl]-alpha-D-glucosamine + H2O = 2-N,3-O-bis[(3R)-3-hydroxytetradecanoyl]-alpha-D-glucosaminyl 1-phosphate + UMP + 2 H(+) [RHEA:25213]
Step 6 of 6: tetraacyldisaccharide 4'-kinase (EC 2.7.1.130). Genes: lpxK (MESMUL_10010, A0A388SBF6)
  a lipid A disaccharide + ATP = a lipid IVA + ADP + H(+) [RHEA:67840]
